L-methionine biosynthesis via de novo pathway in Antarctobacter albus

Class: Amino-acid biosynthesis. Proteins placed by automatic annotation (unreviewed entries).

Sub-pathway: L-homocysteine from O-succinyl-L-homoserine
Step 1 of 1. Genes: metZ (OA50_00827, A0A0B3SC11)
  O-succinyl-L-homoserine + hydrogen sulfide = L-homocysteine + succinate [RHEA:27826]

Sub-pathway: L-homoserine from L-aspartate
Step 1 of 3: aspartate kinase (EC 2.7.2.4). Genes: OA50_01083 (A0A0B3S6B3)
  L-aspartate + ATP = 4-phospho-L-aspartate + ADP [RHEA:23776]
Step 2 of 3: aspartate-semialdehyde dehydrogenase (EC 1.2.1.11). Genes: asd (OA50_02099, A0A0B3SRJ4)
  L-aspartate 4-semialdehyde + phosphate + NADP(+) = 4-phospho-L-aspartate + NADPH + H(+) [RHEA:24284]

Sub-pathway: L-methionine from L-homocysteine (MetH route)
Step 1 of 1: methionine synthase (EC 2.1.1.13). Genes: OA50_05736 (A0A0B3SGJ3)
  (6S)-5-methyl-5,6,7,8-tetrahydrofolate + L-homocysteine = (6S)-5,6,7,8-tetrahydrofolate + L-methionine [RHEA:11172]

Sub-pathway: O-acetyl-L-homoserine from L-homoserine
Step 1 of 1: homoserine O-acetyltransferase (EC 2.3.1.31). Genes: metA (OA50_01438, A0A0B3S1K4)
  L-homoserine + acetyl-CoA = O-acetyl-L-homoserine + CoA [RHEA:13701]

Not placed at a step:
Other members. Genes: OA50_05105 (A0A0B3RGJ9)
